L-cysteine biosynthesis in Golovinomyces cichoracearum

Class: Amino-acid biosynthesis. Proteins placed by automatic annotation (unreviewed entries).

Sub-pathway: L-cysteine from L-homocysteine and L-serine
Step 1 of 2: cystathionine beta-synthase (EC 4.2.1.22). Genes: GcM3_016015 (A0A420J8N3)
  L-homocysteine + L-serine = L,L-cystathionine + H2O [RHEA:10112]
